A KEGG organism pathway
Organism: Pseudoalteromonas piratica (Prokaryotes > Bacteria > other Gammaproteobacteria > Pseudoalteromonas)
Derived from the reference map by orthology, which does not show that the pathway is active here.

## Reactions
- Cyclohexane-1-carboxylate => trans-4-Hydroxycyclohexanecarboxylate. Cyclohexane-1-carboxylate + 2 Reduced ferredoxin + Oxygen + 2 H+ <=> trans-4-Hydroxycyclohexanecarboxylate + 2 Oxidized ferredoxin + H2O (R13327, EC 1.14.15.40). Catalysed by ferredoxin, 2Fe-2S: OM33_00170.
- 3-Oxoadipyl-CoA => Succinyl-CoA + Acetyl-CoA. Succinyl-CoA + Acetyl-CoA <=> CoA + 3-Oxoadipyl-CoA (R00829, EC 2.3.1.16). Catalysed by acetyl-CoA acyltransferase: fadA (OM33_03275), OM33_07310.
- 3,4-Dihydroxybenzoate => 3-Carboxy-cis,cis-muconate. 3,4-Dihydroxybenzoate + Oxygen <=> 3-Carboxy-cis,cis-muconate (R01631, EC 1.13.11.3). Catalysed by protocatechuate 3,4-dioxygenase, beta subunit: OM33_20825.
- 3-Hydroxypimeloyl-CoA => 3-Oxopimeloyl-CoA. 3-Hydroxypimeloyl-CoA + NAD+ <=> 3-Oxopimeloyl-CoA + NADH + H+ (R05305, EC 1.1.1.35). Catalysed by 3-hydroxyacyl-CoA dehydrogenase / enoyl-CoA hydratase / 3-hydroxybutyryl-CoA epimerase: fadJ (OM33_07315); 3-hydroxyacyl-CoA dehydrogenase / enoyl-CoA hydratase / 3-hydroxybutyryl-CoA epimerase / enoyl-CoA isomerase: fadB (OM33_03280).
- 3-Oxopimeloyl-CoA => Glutaryl-CoA. 3-Oxopimeloyl-CoA + CoA <=> Glutaryl-CoA + Acetyl-CoA (R05586, EC 2.3.1.16). Catalysed by acetyl-CoA acyltransferase: fadA, OM33_07310.
- Crotonoyl-CoA => (S)-3-Hydroxybutanoyl-CoA. (S)-3-Hydroxybutanoyl-CoA <=> Crotonoyl-CoA + H2O (R03026, EC 4.2.1.17). Catalysed by 3-hydroxyacyl-CoA dehydrogenase / enoyl-CoA hydratase / 3-hydroxybutyryl-CoA epimerase: fadJ; 3-hydroxyacyl-CoA dehydrogenase / enoyl-CoA hydratase / 3-hydroxybutyryl-CoA epimerase / enoyl-CoA isomerase: fadB.
- Acetoacetyl-CoA => Acetyl-CoA. 2 Acetyl-CoA <=> CoA + Acetoacetyl-CoA (R00238, EC 2.3.1.16, 2.3.1.9). Catalysed by acetyl-CoA C-acetyltransferase: OM33_10720; acetyl-CoA acyltransferase: fadA, OM33_07310.
- Glutaconyl-1-CoA => Crotonoyl-CoA. Glutaconyl-1-CoA <=> Crotonoyl-CoA + CO2 (R03028, EC 1.3.8.6, 7.2.4.5). Catalysed by carboxybiotin decarboxylase: OM33_13300.

The pathway described above: Benzoate degradation - Pseudoalteromonas piratica
KEGG pathway pseo00362
Class: Metabolism > Xenobiotics biodegradation and metabolism
